A KEGG organism pathway
Organism: Pigmentiphaga sp. H8 (Prokaryotes > Bacteria > Betaproteobacteria > Pigmentiphaga)
Derived from the reference map by orthology, which does not show that the pathway is active here.

[Reaction sequence 1]
Step 1: L-Glutamate => gamma-L-Glutamyl-L-cysteine. ATP + L-Glutamate + L-Cysteine <=> ADP + Orthophosphate + gamma-L-Glutamyl-L-cysteine (R00894, EC 6.3.2.2). Catalysed by glutamate---cysteine ligase: EGT29_09675; glutamate---cysteine ligase / carboxylate-amine ligase: EGT29_01080.
Step 2: gamma-L-Glutamyl-L-cysteine => Glutathione. ATP + gamma-L-Glutamyl-L-cysteine + Glycine <=> ADP + Orthophosphate + Glutathione (R00497, EC 6.3.2.3). Catalysed by glutathione synthase: EGT29_26290.

[Further reactions]
* 5-Oxoproline => L-Glutamate. ATP + 5-Oxoproline + 2 H2O <=> ADP + Orthophosphate + L-Glutamate (R00251, EC 3.5.2.9). Catalysed by 5-oxoprolinase (ATP-hydrolysing): EGT29_06850.
* NADPH + Glutathione disulfide => NADP+ + Glutathione. 2 Glutathione + NADP+ <=> Glutathione disulfide + NADPH + H+ (R00115, EC 1.8.1.7). Catalysed by glutathione reductase (NADPH): gor (EGT29_12190).
* Glutathione => Glutathione disulfide. Hydrogen peroxide + 2 Glutathione <=> Glutathione disulfide + 2 H2O (R00274, EC 1.11.1.9). Catalysed by glutathione peroxidase: EGT29_02505, EGT29_25610.
* Glutathione => Cys-Gly + L-Glutamate. Glutathione + H2O <=> Cys-Gly + L-Glutamate (R00494, EC 3.4.19.13). Catalysed by gamma-glutamyltranspeptidase / glutathione hydrolase: EGT29_01685, EGT29_02055, ggt (EGT29_05655), EGT29_11510, EGT29_16820, ggt (EGT29_21995), EGT29_28155.
* Cys-Gly => Glycine + L-Cysteine. Cys-Gly + H2O <=> L-Cysteine + Glycine (R00899, EC 3.4.11.1, 3.4.11.2). Catalysed by leucyl aminopeptidase: EGT29_07380; aminopeptidase N: EGT29_09160.
* Glutathione + L-Amino acid => (5-L-Glutamyl)-L-amino acid + Cys-Gly. Glutathione + L-Amino acid <=> Cys-Gly + (5-L-Glutamyl)-L-amino acid (R01262, EC 2.3.2.2). Catalysed by gamma-glutamyltranspeptidase / glutathione hydrolase: EGT29_01685, EGT29_02055, ggt, EGT29_11510, EGT29_16820, EGT29_28155.
* RX + Glutathione => R-S-Glutathione. RX + Glutathione <=> Halide + R-S-Glutathione (R03522, EC 2.5.1.18). Catalysed by glutathione S-transferase: EGT29_06920, EGT29_10535, gstA (EGT29_14895), EGT29_20610, EGT29_25920, EGT29_26180.
* R-S-Glutathione => R-S-Cysteinylglycine + L-Glutamate. R-S-Glutathione + H2O <=> R-S-Cysteinylglycine + L-Glutamate (R03916, EC 2.3.2.2). Catalysed by gamma-glutamyltranspeptidase / glutathione hydrolase: EGT29_01685, EGT29_02055, ggt, EGT29_11510, EGT29_16820, EGT29_28155.
* R-S-Cysteinylglycine => S-Substituted L-cysteine + Glycine. R-S-Cysteinylglycine + H2O <=> S-Substituted L-cysteine + Glycine (R04951, EC 3.4.11.1, 3.4.11.2). Catalysed by leucyl aminopeptidase: EGT29_07380; aminopeptidase N: EGT29_09160.
* Glutathione <=> Cys-Gly + 5-Oxoproline (R11861, EC 4.3.2.7). Catalysed by glutathione-specific gamma-glutamylcyclotransferase: EGT29_21715.
* Glutathione => Glutathione disulfide. 2 Glutathione + ROOH <=> Glutathione disulfide + H2O + ROH (R12578, EC 1.11.1.27). Catalysed by glutaredoxin/glutathione-dependent peroxiredoxin: EGT29_23335.
* NADP+ => NADPH. Isocitrate + NADP+ <=> 2-Oxoglutarate + CO2 + NADPH + H+ (R00267, EC 1.1.1.42). Catalysed by isocitrate dehydrogenase: EGT29_00080, EGT29_17520, EGT29_25865.
* NADP+ => NADPH. beta-D-Glucose 6-phosphate + NADP+ <=> D-Glucono-1,5-lactone 6-phosphate + NADPH + H+ (R02736, EC 1.1.1.363, 1.1.1.49). Catalysed by glucose-6-phosphate 1-dehydrogenase: EGT29_16235.
* Putrescine => Spermidine. S-Adenosylmethioninamine + Putrescine <=> 5'-Methylthioadenosine + Spermidine (R01920, EC 2.5.1.16). Catalysed by spermidine synthase: EGT29_00750, EGT29_20385.
* Cadaverine => Aminopropylcadaverine. S-Adenosylmethioninamine + Cadaverine <=> 5'-Methylthioadenosine + Aminopropylcadaverine (R08359, EC 2.5.1.16). Catalysed by spermidine synthase: EGT29_00750, EGT29_20385.

This pathway is Glutathione metabolism - Pigmentiphaga sp. H8.
KEGG pathway pig00480
Class: Metabolism > Metabolism of other amino acids

[Modules complete in this genome]
* Glutathione biosynthesis, glutamate => glutathione (M00118)
